A KEGG organism pathway
Organism: Pseudomonas frederiksbergensis (Prokaryotes > Bacteria > other Gammaproteobacteria > Pseudomonas)
The steps and any description are KEGG's general ones. This genome's genes are matched to them by orthology.

[Reactions]
- Formaldehyde => Formate. Formaldehyde + NAD+ + H2O <=> Formate + NADH + H+ (R00604, EC 1.2.1.46). Catalysed by glutathione-independent formaldehyde dehydrogenase: PFAS1_13655.
- 2-Chloroethanol => Chloroacetaldehyde. 2-Chloroethanol + 2 Ferricytochrome c <=> Chloroacetaldehyde + 2 Ferrocytochrome c + 2 H+ (R05285, EC 1.1.2.8). Catalysed by alcohol dehydrogenase (cytochrome c): PFAS1_27375, PFAS1_27400.
- trans-3-Chloro-2-propene-1-ol => trans-3-Chloroallyl aldehyde. trans-3-Chloro-2-propene-1-ol + NAD+ <=> trans-3-Chloroallyl aldehyde + NADH + H+ (R05233, EC 1.1.1.1). Catalysed by S-(hydroxymethyl)glutathione dehydrogenase / alcohol dehydrogenase: PFAS1_17490; alcohol dehydrogenase: PFAS1_00945, PFAS1_18195.
- cis-3-Chloro-2-propene-1-ol => cis-3-Chloroallyl aldehyde. cis-3-Chloro-2-propene-1-ol + NAD+ <=> cis-3-Chloroallyl aldehyde + NADH + H+ (R05234, EC 1.1.1.1). Catalysed by S-(hydroxymethyl)glutathione dehydrogenase / alcohol dehydrogenase: PFAS1_17490; alcohol dehydrogenase: PFAS1_00945, PFAS1_18195.

The pathway described above: Chloroalkane and chloroalkene degradation - Pseudomonas frederiksbergensis
KEGG pathway pfk00625
Class: Metabolism > Xenobiotics biodegradation and metabolism
